Photosynthesis > photophosphorylation > cytochrome b6/f complex > assembly > assembly factor (HCF153)
Trifolium pratense, MapMan bin assignment (PLAZA 5.0)

Identifier: 1.1.2.9.3
Parent bin: Photosynthesis > photophosphorylation > cytochrome b6/f complex > assembly

Genes assigned to this bin (1):
- TPR.G2770
